One subsystem of Gut microbiome atlas model msp_1389, a genome-scale metabolic model of unclassified Anaeroplasmataceae (metagenomic species pangenome msp_1389): 44 reactions.
The model file names no subsystems; reactions are grouped by the subsystem or pathway that their identifiers have in BiGG, VMH, KEGG or MetaCyc, so a group may be only a fragment of its pathway.

1. Cytidine-5'-monophosphate phosphoribo(deoxyribo)hydrolase, EC 3.2.2.10
   H2O + CMP ⇌ ribose-5-phosphate + Cytosine  (cytosol)

2. Uracil hydro-lyase (adding D-ribose 5-phosphate), EC 4.2.1.70
   Uracil + ribose-5-phosphate → H2O + Pseudouridine 5'-phosphate  (cytosol)

3. Cytidine:orthophosphate alpha-D-ribosyltransferase, EC 2.4.2.2
   Phosphate + H+ + Cytidine ⇌ Cytosine + Ribose 1-phosphate  (cytosol)

4. Uridine:orthophosphate ribosyltransferase, EC 2.4.2.2, 2.4.2.3
   Phosphate + H+ + Uridine ⇌ Uracil + Ribose 1-phosphate  (cytosol)

5. UMP:pyrophosphate phosphoribosyltransferase, EC 2.4.2.9
   Uracil + PRPP → PPi + UMP  (cytosol)

6. ATP:nucleoside-phosphate phosphotransferase, EC 2.7.4.4, 2.7.4.14, 2.7.4.22, 2.7.4.-
   ATP + UMP ⇌ ADP + UDP  (cytosol)

7. Uridine 5'-monophosphate phosphohydrolase, EC 3.1.3.5, 3.1.3.5
   H2O + UMP → Phosphate + H+ + Uridine  (cytosol)

8. ATP:uridine 5'-phosphotransferase, EC 2.7.1.48
   ATP + Uridine → ADP + UMP  (cytosol)

9. UTP:uridine 5'-phosphotransferase, EC 2.7.1.48
   UTP + Uridine → UDP + UMP  (cytosol)

10. GTP:uridine 5'-phosphotransferase, EC 2.7.1.48
   GTP + Uridine → GDP + UMP  (cytosol)

11. ITP:uridine 5'-phosphotransferase, EC 2.7.1.48
   ITP + Uridine → IDP + UMP  (cytosol)

12. dGTP:uridine 5'-phosphotransferase, EC 2.7.1.48
   dGTP + Uridine → UMP + dGDP  (cytosol)

13. dUTP:uridine 5'-phosphotransferase, EC 2.7.1.48
   Uridine + dUTP → UMP + dUDP  (cytosol)

14. ATP:dTMP phosphotransferase, EC 2.7.4.4, 2.7.4.9
   ATP + dUMP ⇌ ADP + dUDP  (cytosol)

15. 5,6-Dihydrouracil:NAD+ oxidoreductase, EC 1.3.1.1
   NADH + H+ + Uracil → NAD + Hydrouracil  (cytosol)

16. deoxyuridine:orthophosphate 2-deoxy-D-ribosyltransferase, EC 2.4.2.1, 2.4.2.4, 2.4.2.23, 2.4.2.2
   Phosphate + H+ + Deoxyuridine ⇌ Uracil + deoxyribose-1-phosphate  (cytosol)

17. Thymidine:orthophosphate deoxyribosyltransferase, EC 2.4.2.4
   Phosphate + H+ + Thymidine ⇌ Thymine + deoxyribose-1-phosphate  (cytosol)

18. 5,6-Dihydrothymine:NAD+ oxidoreductase, EC 1.3.1.1
   NADH + H+ + Thymine → NAD + Dihydrothymine  (cytosol)

19. Cytidine-5'-monophosphate phosphohydrolase, EC 3.1.3.5, 3.1.3.5
   H2O + CMP → Phosphate + H+ + Cytidine  (cytosol)

20. ATP:cytidine 5'-phosphotransferase, EC 2.7.1.48
   ATP + Cytidine → ADP + CMP  (cytosol)

21. UTP:cytidine 5'-phosphotransferase, EC 2.7.1.48
   UTP + Cytidine → UDP + CMP  (cytosol)

22. GTP:cytidine 5'-phosphotransferase, EC 2.7.1.48
   GTP + Cytidine → GDP + CMP  (cytosol)

23. ITP:cytidine 5'-phosphotransferase, EC 2.7.1.48
   ITP + Cytidine → CMP + IDP  (cytosol)

24. Cytidine aminohydrolase, EC 3.5.4.5
   H2O + H+ + Cytidine → NH3 + Uridine  (cytosol)

25. dGTP:cytidine 5'-phosphotransferase, EC 2.7.1.48
   dGTP + Cytidine → CMP + dGDP  (cytosol)

26. dUTP:cytidine 5'-phosphotransferase, EC 2.7.1.48
   dUTP + Cytidine → CMP + dUDP  (cytosol)

27. ATP:CMP phosphotransferase, EC 2.7.4.14
   ATP + CMP ⇌ ADP + CDP  (cytosol)

28. UTP:ammonia ligase(ADP-forming), EC 6.3.4.2
   ATP + NH3 + UTP ⇌ ADP + Phosphate + CTP + 2 H+  (cytosol)

29. UTP:ammonia ligase(ADP-forming), EC 6.3.4.2
   H2O + ATP + L-Glutamine + UTP → ADP + Phosphate + L-Glutamate + CTP + 2 H+  (cytosol)

30. Carbon-dioxide:L-glutamine amido-ligase (ADP-forming,, EC 6.3.5.5
   H2O + 2 ATP + L-Glutamine + H2CO3 → 2 ADP + Phosphate + L-Glutamate + H+ + Carbamoylphosphate  (cytosol)

31. Carbamoyl-phosphate:L-aspartate carbamoyltransferase, EC 2.1.3.2
   L-Aspartate + Carbamoylphosphate → Phosphate + 2 H+ + N-Carbamoyl-L-aspartate  (cytosol)

32. Orotidine-5'-phosphate:pyrophosphate phosphoribosyltransferase, EC 2.4.2.10
   PRPP + Orotate → PPi + Orotidylic acid  (cytosol)

33. ATP:dTMP phosphotransferase, EC 2.7.4.12, 2.7.4.9
   ATP + dTMP ⇌ ADP + dTDP  (cytosol)

34. Deoxycytidine aminohydrolase, EC 3.5.4.14, 3.5.4.5
   H2O + H+ + Deoxycytidine → NH3 + Deoxyuridine  (cytosol)

35. ATP:deoxyuridine 5'-phosphotransferase, EC 2.7.1.21
   ATP + Deoxyuridine → ADP + dUMP  (cytosol)

36. 5'-nucleotidase (dUMP), EC 3.1.3.5, 3.1.3.5
   H2O + dUMP → Phosphate + H+ + Deoxyuridine  (cytosol)

37. ATP:pseudouridine 5'-phosphotransferase, EC 2.7.1.83
   ATP + Pseudouridine → ADP + Pseudouridine 5'-phosphate  (cytosol)

38. 2',3'-Cyclic UMP 3'-nucleotidohydrolase, EC 3.1.4.16
   H2O + 2',3'-Cyclic UMP → 3'-UMP  (cytosol)

39. Uridine 3'-monophosphate phosphohydrolase, EC 3.1.3.6
   H2O + 3'-UMP → Phosphate + H+ + Uridine  (cytosol)

40. 2',3'-Cyclic CMP 3'-nucleotidohydrolase, EC 3.1.4.16
   H2O + 2',3'-Cyclic CMP → 3'-CMP  (cytosol)

41. Cytidine 3'-phosphate phosphohydrolase, EC 3.1.3.6
   H2O + 3'-CMP → Phosphate + H+ + Cytidine  (cytosol)

42. Ribonucleotide reductase: UTP, EC 1.17.4.2
   UTP + trdrd → H2O + dUTP + trdox  (cytosol)

43. dUTP nucleotidohydrolase, EC 3.6.1.19, 3.6.1.23
   H2O + dUTP → PPi + dUMP  (cytosol)

44. 2'-Deoxyuridine 5'-diphosphate:oxidized-thioredoxin, EC 1.17.4.1
   UDP + trdrd → H2O + dUDP + trdox  (cytosol)

Subsystem: Pyrimidine metabolism